Solute transport > channels > VIC superfamily
Carpinus fangiana, MapMan bin assignment (PLAZA 5.0)

Identifier: 24.3.2
Parent bin: Solute transport > channels
Child terms with annotated genes: Solute transport > channels > VIC superfamily > voltage-gated calcium cation channel (TPC) (1); Solute transport > channels > VIC superfamily > voltage-gated potassium cation channel (AKT/SKOR/GORK) (5); Solute transport > channels > VIC superfamily > voltage-gated potassium cation channel (TPK/KCO) (7); Solute transport > channels > VIC superfamily > cyclic nucleotide-gated cation channel (CNGC) (14); Solute transport > channels > VIC superfamily > cation channel (DMI1) (1)

Solute transport > channels > VIC superfamily > voltage-gated calcium cation channel (TPC) (1):
Cfa014617

Solute transport > channels > VIC superfamily > voltage-gated potassium cation channel (AKT/SKOR/GORK) (5):
- Cfa000952
- Cfa005503
- Cfa007783
- Cfa013186
- Cfa020637

Solute transport > channels > VIC superfamily > voltage-gated potassium cation channel (TPK/KCO) (7):
- Cfa000049
- Cfa000987
- Cfa004897
- Cfa004910
- Cfa020204
- Cfa020205
- Cfa020206

Solute transport > channels > VIC superfamily > cyclic nucleotide-gated cation channel (CNGC) (14):
- Cfa001876
- Cfa003808
- Cfa006029
- Cfa007441
- Cfa011301
- Cfa013292
- Cfa013539
- Cfa013592
- Cfa013593
- Cfa016379
- Cfa017569
- Cfa019094
- Cfa020501
- Cfa020824

Solute transport > channels > VIC superfamily > cation channel (DMI1) (1):
Cfa008398
